A KEGG organism pathway
Organism: Candidatus Nitrosacidococcus tergens (Prokaryotes > Bacteria > other Gammaproteobacteria > Nitrosacidococcus)
Derived from the reference map by orthology, which does not show that the pathway is active here.
Only part of this genome's gene assignments is listed here.

[Reaction sequence 1]
(1) D-Glucose 1-phosphate => dTDP-glucose. dTTP + D-Glucose 1-phosphate <=> Diphosphate + dTDP-glucose (R02328, EC 2.7.7.24). Catalysed by glucose-1-phosphate thymidylyltransferase: rmlA (NSCAC_1314).
(2) dTDP-glucose => dTDP-4-oxo-6-deoxy-D-glucose. dTDP-glucose <=> dTDP-4-oxo-6-deoxy-D-glucose + H2O (R06513, EC 4.2.1.46). Catalysed by dTDP-glucose 4,6-dehydratase: rmlB (NSCAC_1315).
(3) dTDP-4-oxo-6-deoxy-D-glucose <=> dTDP-4-dehydro-beta-L-rhamnose (R06514, EC 5.1.3.13). Catalysed by dTDP-4-dehydrorhamnose 3,5-epimerase: rmlC (NSCAC_1313).
(4) dTDP-4-dehydro-beta-L-rhamnose => dTDP-L-rhamnose. dTDP-L-rhamnose + NADP+ <=> dTDP-4-dehydro-beta-L-rhamnose + NADPH + H+ (R02777, EC 1.1.1.133). Catalysed by dTDP-4-dehydrorhamnose reductase: rmlD (NSCAC_1312).

Name of this pathway: Polyketide sugar unit biosynthesis - Candidatus Nitrosacidococcus tergens
KEGG pathway ntg00523
Class: Metabolism > Metabolism of terpenoids and polyketides

[Modules complete in this genome]
- dTDP-L-Rha biosynthesis, Glc-1P => dTDP-L-Rha (M00793)
